Organism: Martelella lutilitoris. Proteins placed by automatic annotation (unreviewed entries).

Sub-pathway: L-seryl-tRNA(Sec) from L-serine and tRNA(Sec)
Step 1 of 1: serine--tRNA ligase (EC 6.1.1.11). Genes: serS (FF124_17375, A0A5C4JNI4)
  tRNA(Sec) + L-serine + ATP = L-seryl-tRNA(Sec) + AMP + diphosphate + H(+) [RHEA:42580]
  tRNA(Ser) + L-serine + ATP = L-seryl-tRNA(Ser) + AMP + diphosphate + H(+) [RHEA:12292]

Pathway: selenocysteinyl-tRNA(Sec) biosynthesis (aminoacyl-trna biosynthesis) in Martelella lutilitoris.
